MapMan bin: Protein homeostasis > ubiquitin-proteasome system > ubiquitin-fold protein conjugation > ubiquitin conjugation (ubiquitylation) > ubiquitin-ligase E3 activities > U-Box E3 ligase activities > group-II ligase
Species: Glycine max
Database: MapMan bin assignment (MapMan store resource 533)
Identifier: 19.2.2.1.4.2.1
Parent bin: Protein homeostasis > ubiquitin-proteasome system > ubiquitin-fold protein conjugation > ubiquitin conjugation (ubiquitylation) > ubiquitin-ligase E3 activities > U-Box E3 ligase activities

Genes assigned to this bin (53):
- glyma.04g140100
- LOC100775550 (U-box domain-containing protein 5)
- LOC100775869 (U-box domain-containing protein 40)
- LOC100776534 (U-box domain-containing protein 9)
- LOC100777031 (U-box domain-containing protein 9)
- LOC100777452 (U-box domain-containing protein 14)
- LOC100777715 (U-box domain-containing protein 4)
- LOC100782215 (U-box domain-containing protein 3)
- LOC100783271 (U-box domain-containing protein 7)
- LOC100783638 (U-box domain-containing protein 44)
- LOC100783749 (U-box domain-containing protein 17)
- LOC100784564 (U-box domain-containing protein 38)
- LOC100784832 (U-box domain-containing protein 16)
- LOC100787128 (U-box domain-containing protein 44)
- LOC100787869 (U-box domain-containing protein 19)
- LOC100789746 (U-box domain-containing protein 44)
- LOC100791453 (U-box domain-containing protein 44)
- LOC100791627 (U-box domain-containing protein 5)
- LOC100794099 (U-box domain-containing protein 45)
- LOC100794660 (U-box domain-containing protein 4)
- LOC100795816 (U-box domain-containing protein 19)
- LOC100796783 (U-box domain-containing protein 6-like)
- LOC100797201 (U-box domain-containing protein 14)
- LOC100797462 (U-box domain-containing protein 17)
- LOC100797572 (U-box domain-containing protein 5)
- LOC100798675 (U-box domain-containing protein 40)
- LOC100798797 (U-box domain-containing protein 14)
- LOC100798951 (U-box domain-containing protein 5)
- LOC100799969 (U-box domain-containing protein 44)
- LOC100804344 (U-box domain-containing protein 45)
- LOC100804684 (U-box domain-containing protein 3)
- LOC100805405 (U-box domain-containing protein 16)
- LOC100806132 (U-box domain-containing protein 9)
- LOC100806619 (U-box domain-containing protein 9)
- LOC100809408 (U-box domain-containing protein 9)
- LOC100810963 (U-box domain-containing protein 18)
- LOC100811123 (U-box domain-containing protein 11)
- LOC100811153 (U-box domain-containing protein 17)
- LOC100811250 (U-box domain-containing protein 4)
- LOC100812160 (U-box domain-containing protein 13)
- LOC100813786 (U-box domain-containing protein 4)
- LOC100814944 (U-box domain-containing protein 6)
- LOC100815075 (U-box domain-containing protein 38)
- LOC100815448 (U-box domain-containing protein 11)
- LOC100815575 (U-box domain-containing protein 13)
- LOC100815928 (U-box domain-containing protein 44)
- LOC100816935 (U-box domain-containing protein 44)
- LOC100817070 (U-box domain-containing protein 17)
- LOC100818273 (U-box domain-containing protein 43)
- LOC102659538 (U-box domain-containing protein 44)
- LOC102659945 (U-box domain-containing protein 44)
- LOC102664566 (U-box domain-containing protein 44)
- LOC121172605 (U-box domain-containing protein 13)
